Organism: Dethiosulfatibacter aminovorans DSM 17477. Proteins placed by automatic annotation (unreviewed entries).

Sub-pathway: IMP from 5-formamido-1-(5-phospho-D-ribosyl)imidazole-4-carboxamide
Step 1 of 1: IMP cyclohydrolase (EC 3.5.4.10); phosphoribosylaminoimidazolecarboxamide formyltransferase (EC 2.1.2.3). Genes: purH (SAMN02745751_01484, A0A1M6FP02)
  IMP + H2O = 5-formamido-1-(5-phospho-D-ribosyl)imidazole-4-carboxamide [RHEA:18445]
  (6R)-10-formyltetrahydrofolate + 5-amino-1-(5-phospho-beta-D-ribosyl)imidazole-4-carboxamide = 5-formamido-1-(5-phospho-D-ribosyl)imidazole-4-carboxamide + (6S)-5,6,7,8-tetrahydrofolate [RHEA:22192]

Sub-pathway: N(1)-(5-phospho-D-ribosyl)glycinamide from 5-phospho-alpha-D-ribose 1-diphosphate
Step 1 of 2: amidophosphoribosyltransferase (EC 2.4.2.14). Genes: purF (SAMN02745751_01481, A0A1M6FNL5)
  5-phospho-beta-D-ribosylamine + L-glutamate + diphosphate = 5-phospho-alpha-D-ribose 1-diphosphate + L-glutamine + H2O [RHEA:14905]
Step 2 of 2: phosphoribosylamine--glycine ligase (EC 6.3.4.13). Genes: purD (SAMN02745751_01485, A0A1M6FP41)
  5-phospho-beta-D-ribosylamine + glycine + ATP = N(1)-(5-phospho-beta-D-ribosyl)glycinamide + ADP + phosphate + H(+) [RHEA:17453]

Sub-pathway: N(2)-formyl-N(1)-(5-phospho-D-ribosyl)glycinamide from N(1)-(5-phospho-D-ribosyl)glycinamide (10-formyl THF route)
Step 1 of 1: phosphoribosylglycinamide formyltransferase 1 (EC 2.1.2.2). Genes: purN (SAMN02745751_01483, A0A1M6FNY7)
  N(1)-(5-phospho-beta-D-ribosyl)glycinamide + (6R)-10-formyltetrahydrofolate = N(2)-formyl-N(1)-(5-phospho-beta-D-ribosyl)glycinamide + (6S)-5,6,7,8-tetrahydrofolate + H(+) [RHEA:15053]

Sub-pathway: 5-amino-1-(5-phospho-D-ribosyl)imidazole from N(2)-formyl-N(1)-(5-phospho-D-ribosyl)glycinamide
Step 2 of 2: phosphoribosylformylglycinamidine cyclo-ligase (EC 6.3.3.1). Genes: purM (SAMN02745751_01482, A0A1M6FNJ6)
  2-formamido-N(1)-(5-O-phospho-beta-D-ribosyl)acetamidine + ATP = 5-amino-1-(5-phospho-beta-D-ribosyl)imidazole + ADP + phosphate + H(+) [RHEA:23032]

Sub-pathway: 5-amino-1-(5-phospho-D-ribosyl)imidazole-4-carboxylate from 5-amino-1-(5-phospho-D-ribosyl)imidazole (N5-CAIR route)
Step 2 of 2: 5-(carboxyamino)imidazole ribonucleotide mutase (EC 5.4.99.18). Genes: purE (SAMN02745751_01479, A0A1M6FNL8)
  5-carboxyamino-1-(5-phospho-D-ribosyl)imidazole + H(+) = 5-amino-1-(5-phospho-D-ribosyl)imidazole-4-carboxylate [RHEA:13193]

Sub-pathway: 5-amino-1-(5-phospho-D-ribosyl)imidazole-4-carboxamide from 5-amino-1-(5-phospho-D-ribosyl)imidazole-4-carboxylate
Step 1 of 2: phosphoribosylaminoimidazolesuccinocarboxamide synthase (EC 6.3.2.6). Genes: purC (SAMN02745751_01480, A0A1M6FNA4)
  5-amino-1-(5-phospho-D-ribosyl)imidazole-4-carboxylate + L-aspartate + ATP = (2S)-2-[5-amino-1-(5-phospho-beta-D-ribosyl)imidazole-4-carboxamido]succinate + ADP + phosphate + 2 H(+) [RHEA:22628]
Step 2 of 2: adenylosuccinate lyase (EC 4.3.2.2). Genes: SAMN02745751_00858 (A0A1M6DC48)
  (2S)-2-[5-amino-1-(5-phospho-beta-D-ribosyl)imidazole-4-carboxamido]succinate = 5-amino-1-(5-phospho-beta-D-ribosyl)imidazole-4-carboxamide + fumarate [RHEA:23920]
  N(6)-(1,2-dicarboxyethyl)-AMP = fumarate + AMP [RHEA:16853]

Pathway: IMP biosynthesis via de novo pathway (purine metabolism) in Dethiosulfatibacter aminovorans DSM 17477.
